# etoposide pharmacodynamics pathway

Organism: Canis lupus familiaris
Source: Rat Genome Database Pathway Ontology annotations
Evidence codes: ISO sequence orthology

The pathway of etoposide-target interactions and of the biochemical or physiological responses to drug. Etoposide is a cytotoxic anticancer drug in the topoisomerase inhibitor class. Genetic variations can cause differences in the response of the organism to the drug.

Genes annotated directly: ISO from SMPDB (18):
- ABCB1 (ATP binding cassette subfamily B member 1)
- ABCC3 (ATP binding cassette subfamily C member 3)
- CYP3A4 (cytochrome P450, family 3, subfamily A, polypeptide 4)
- DNAJB11 (DnaJ heat shock protein family (Hsp40) member B11)
- ERP29 (endoplasmic reticulum protein 29)
- HSP90B1 (heat shock protein 90 beta family member 1)
- HSPA5 (heat shock protein family A (Hsp70) member 5)
- HYOU1 (hypoxia up-regulated 1)
- MPO (myeloperoxidase)
- PDIA2 (protein disulfide isomerase family A member 2)
- PDIA4 (protein disulfide isomerase family A member 4)
- PDIA6 (protein disulfide isomerase family A member 6)
- PPIB (peptidylprolyl isomerase B)
- PTGS1 (prostaglandin-endoperoxide synthase 1)
- PTGS2 (prostaglandin-endoperoxide synthase 2)
- SDF2L1 (stromal cell derived factor 2 like 1)
- TOP2A (DNA topoisomerase II alpha)
- TOP2B (DNA topoisomerase II beta)

Identifier: PW:0002346
Parent terms: is a etoposide drug pathway
